# Ppp2r5a
Organism: Mus musculus (translated from human by orthology)
Identifier: Q6PD03
Protein name: Serine/threonine-protein phosphatase 2A 56 kDa regulatory subunit alpha isoform

Regulation collected from pathway and interaction resources:
Ppp2ca (Serine/threonine-protein phosphatase 2A catalytic subunit alpha isoform) acts on Ppp2r5a [DEPOD, HINT, IntAct, Lit-BM-17, Wang; PMID 10866685, 18782753, 26496610, 27880917, 28330616, 32315618, 33961781, 35271311, 7592815, 20220139, 26811472, 8703017]
Eif2ak2 (Interferon-induced, double-stranded RNA-activated protein kinase) activates Ppp2r5a [BioGRID, HINT, HPRD, PhosphoPoint, PhosphoSite, RLIMS-P, SIGNOR, iPTMnet, phosphoELM; PMID 10866685, 15229216, 18957415]
Ppp2cb (Serine/threonine-protein phosphatase 2A catalytic subunit beta isoform) acts on Ppp2r5a [DEPOD, HINT, Wang; PMID 10866685, 27880917, 33961781]
Prkca inhibits Ppp2r5a [HPRD, NetworKIN, PhosphoSite, SIGNOR, iPTMnet, phosphoELM; PMID 17570479, 24225947]
Csnk1a1 acts on Ppp2r5a [HPRD, PhosphoPoint; PMID 12062430]
Jak2 (Tyrosine-protein kinase JAK2) acts on Ppp2r5a [HPRD, PhosphoPoint; PMID 8702385]
Nek1 (Serine/threonine-protein kinase Nek1) acts on Ppp2r5a [HPRD, PhosphoPoint; PMID 14690447]
Signalling regulators without a cited paper, each activates Ppp2r5a: Cdk4, Fzd5, Lrp6, Wnt3a [Wang]
Ar (Androgen receptor) regulates transcription of Ppp2r5a [HTRIdb; PMID 20610535]
Foxp3 (Forkhead box protein P3) regulates transcription of Ppp2r5a [HTRIdb; PMID 20554955]
Phosphorylation at Ser28 by Eif2ak2 [HPRD, KEA, PhosphoSite, RLIMS-P, SIGNOR, phosphoELM; PMID 10866685, 18957415]
Phosphorylation at Ser41 by Prkca [HPRD, PhosphoSite, SIGNOR, phosphoELM; PMID 24225947]
Binding partners, no direction known: 1700025G04Rik [HINT, HuRI, IntAct; PMID 33961781, 32296183]; Apc [HPRD, SPIKE; PMID 10092233]; Axin2 [HuRI, Wang]; Bub1b [ELM, HINT; PMID 23079597, 23345399, 23789096, 27350047, 27453045, 27998540, 37219487]; Chek2 [ELM, HINT, HPRD, IntAct, Lit-BM-17; PMID 27453045, 15380617, 37219487]; Ctla4 [HPRD, Lit-BM-17; PMID 11994459]; Dzip1 [HINT, HuRI, IntAct; PMID 21878643, 32296183]; Gnl3 [HPRD, Lit-BM-17, SPIKE; PMID 16097049, 17145710]; Mos [HINT, HuRI, IntAct; PMID 32707033, 32296183]; Ppp2r1a [HINT, HPRD, IntAct, SPIKE, Wang; PMID 11856313, 12370081, 17245430, 18782753, 26496610, 28330616, 32315618, 33961781, 7592815]; Ppp2r1b [HINT, IntAct, Wang; PMID 12370081, 17540176, 33961781]; Ppp2r5c [BioGRID, Wang; PMID 11929880]; Ppp2r5d [SPIKE, Wang; PMID 17145710]; Sgo1 [HINT, HPRD, IntAct, SPIKE, Wang; PMID 16541025, 33961781, 16541024, 17145710]; Sgo2b [HINT, IntAct, SPIKE; PMID 16541025, 33961781, 17145710]